CMP-3-deoxy-D-manno-octulosonate biosynthesis in Billgrantia montanilacus

Class: Nucleotide-sugar biosynthesis. Proteins placed by automatic annotation (unreviewed entries).

Sub-pathway: CMP-3-deoxy-D-manno-octulosonate from 3-deoxy-D-manno-octulosonate and CTP
Step 1 of 1: 3-deoxy-manno-octulosonate cytidylyltransferase (EC 2.7.7.38). Genes: kdsB (DU505_15715, A0A368TXF0)
  3-deoxy-alpha-D-manno-oct-2-ulosonate + CTP = CMP-3-deoxy-beta-D-manno-octulosonate + diphosphate [RHEA:23448]
